# Tryptophan metabolism - Microbulbifer celer
KEGG pathway mcel00380
Organism: Microbulbifer celer (Prokaryotes > Bacteria > other Gammaproteobacteria > Microbulbifer)
The steps and any description are KEGG's general ones. This genome's genes are matched to them by orthology.
Class: Metabolism > Amino acid metabolism

Reactions
- L-Tryptophan => L-Formylkynurenine. L-Tryptophan + Oxygen <=> L-Formylkynurenine (R00678, EC 1.13.11.11). Catalysed by tryptophan 2,3-dioxygenase: LPW13_11440.
- 3-Hydroxyanthranilate => Cinnavalininate. 2 3-Hydroxyanthranilate + 4 Oxygen <=> Cinnavalininate + 2 Superoxide + 2 Hydrogen peroxide + 2 H+ (R02670, EC 1.11.1.21, 1.11.1.6). Catalysed by catalase: LPW13_03565; catalase-peroxidase: katG (LPW13_00400), katG (LPW13_08315).
- Indole-3-acetaldehyde => Indole-3-acetate. Indole-3-acetaldehyde + NAD+ + H2O <=> Indole-3-acetate + NADH + H+ (R02678, EC 1.2.1.3). Catalysed by aldehyde dehydrogenase (NAD+): LPW13_04665.
- 2-Oxoadipate => Glutaryl-CoA. 2-Oxoadipate + CoA + NAD+ <=> Glutaryl-CoA + CO2 + NADH + H+ (R01933, EC 1.2.1.-). Catalysed by dihydrolipoyl dehydrogenase: lpdA (LPW13_03405); 2-oxoglutarate dehydrogenase E2 component (dihydrolipoamide succinyltransferase): odhB (LPW13_03400).
- Glutaryl-CoA => Crotonoyl-CoA. Glutaryl-CoA + Electron-transferring flavoprotein <=> Crotonoyl-CoA + Reduced electron-transferring flavoprotein + CO2 (R02488, EC 1.3.8.6). Catalysed by glutaryl-CoA dehydrogenase: LPW13_06460.
- Crotonoyl-CoA => (S)-3-Hydroxybutanoyl-CoA. (S)-3-Hydroxybutanoyl-CoA <=> Crotonoyl-CoA + H2O (R03026, EC 4.2.1.17). Catalysed by 3-hydroxyacyl-CoA dehydrogenase / enoyl-CoA hydratase / 3-hydroxybutyryl-CoA epimerase / enoyl-CoA isomerase: fadB (LPW13_08505).
- (S)-3-Hydroxybutanoyl-CoA => Acetoacetyl-CoA. (S)-3-Hydroxybutanoyl-CoA + NAD+ <=> Acetoacetyl-CoA + NADH + H+ (R01975, EC 1.1.1.35). Catalysed by 3-hydroxyacyl-CoA dehydrogenase / enoyl-CoA hydratase / 3-hydroxybutyryl-CoA epimerase / enoyl-CoA isomerase: fadB.
- Acetoacetyl-CoA => Acetyl-CoA. 2 Acetyl-CoA <=> CoA + Acetoacetyl-CoA (R00238, EC 2.3.1.16, 2.3.1.9). Catalysed by acetyl-CoA C-acetyltransferase: LPW13_02790, LPW13_09240.
- 5-Hydroxyindoleacetaldehyde => 5-Hydroxyindoleacetate. 5-Hydroxyindoleacetaldehyde + NAD+ + H2O <=> 5-Hydroxyindoleacetate + H+ + NADH (R04903, EC 1.2.1.3). Catalysed by aldehyde dehydrogenase (NAD+): LPW13_04665.
